GDP-alpha-D-mannose biosynthesis in Gossypium davidsonii

Class: Nucleotide-sugar biosynthesis. Proteins placed by automatic annotation (unreviewed entries).

Sub-pathway: alpha-D-mannose 1-phosphate from D-fructose 6-phosphate
Step 1 of 2: mannose-6-phosphate isomerase (EC 5.3.1.8). Genes: Godav_005830 (A0A7J8S1Z3), Godav_029446 (A0A7J8TJJ9)
  D-mannose 6-phosphate = D-fructose 6-phosphate [RHEA:12356]

Not placed at a step:
Other members. Genes: Godav_024238 (A0A7J8SUF5), Godav_002753 (A0A7J8SYS8)
